Isopentenyl diphosphate biosynthesis via DXP pathway in Peptostreptococcus russellii

Class: Isoprenoid biosynthesis. Proteins placed by automatic annotation (unreviewed entries).

Sub-pathway: isopentenyl diphosphate from 1-deoxy-D-xylulose 5-phosphate
Step 1 of 6: 1-deoxy-D-xylulose-5-phosphate reductoisomerase (EC 1.1.1.267). Genes: dxr (SAMN05216454_1086, A0A1H8IF26), dxr (UF10_04625, A0A2P7Q210)
  2-C-methyl-D-erythritol 4-phosphate + NADP(+) = 1-deoxy-D-xylulose 5-phosphate + NADPH + H(+) [RHEA:13717]
Step 2 of 6: 2-C-methyl-D-erythritol 4-phosphate cytidylyltransferase (EC 2.7.7.60). Genes: ispD (SAMN05216454_1219, A0A1H8K2B7), ispD (UF10_06505, A0A2P7PZY6)
  2-C-methyl-D-erythritol 4-phosphate + CTP + H(+) = 4-CDP-2-C-methyl-D-erythritol + diphosphate [RHEA:13429]
Step 3 of 6: 4-(cytidine 5'-diphospho)-2-C-methyl-D-erythritol kinase (EC 2.7.1.148). Genes: ispE (SAMN05216454_11518, A0A1H8JNN6), ispE (UF10_07780, A0A2P7PZK2)
  4-CDP-2-C-methyl-D-erythritol + ATP = 4-CDP-2-C-methyl-D-erythritol 2-phosphate + ADP + H(+) [RHEA:18437]
Step 4 of 6: 2-C-methyl-D-erythritol 2,4-cyclodiphosphate synthase (EC 4.6.1.12). Genes: ispF (SAMN05216454_12110, A0A1H8K2F5), ispF (UF10_06510, A0A2P7Q007)
  4-CDP-2-C-methyl-D-erythritol 2-phosphate = 2-C-methyl-D-erythritol 2,4-cyclic diphosphate + CMP [RHEA:23864]
Step 5 of 6: (E)-4-hydroxy-3-methylbut-2-enyl-diphosphate synthase (flavodoxin) (EC 1.17.7.3). Genes: ispG (SAMN05216454_1084, A0A1H8IEP9), ispG (UF10_04635, A0A2P7Q1S5)
  (2E)-4-hydroxy-3-methylbut-2-enyl diphosphate + oxidized [flavodoxin] + H2O + 2 H(+) = 2-C-methyl-D-erythritol 2,4-cyclic diphosphate + reduced [flavodoxin] [RHEA:43604]
Step 6 of 6: 4-hydroxy-3-methylbut-2-enyl diphosphate reductase (EC 1.17.7.4). Genes: ispH (SAMN05216454_10840, A0A1H8IJS6), ispH (UF10_04470, A0A2P7Q1M4)
  isopentenyl diphosphate + 2 oxidized [2Fe-2S]-[ferredoxin] + H2O = (2E)-4-hydroxy-3-methylbut-2-enyl diphosphate + 2 reduced [2Fe-2S]-[ferredoxin] + 2 H(+) [RHEA:24488]
  dimethylallyl diphosphate + 2 oxidized [2Fe-2S]-[ferredoxin] + H2O = (2E)-4-hydroxy-3-methylbut-2-enyl diphosphate + 2 reduced [2Fe-2S]-[ferredoxin] + 2 H(+) [RHEA:24825]
